DNA replication in Photobacterium gaetbulicola Gung47

Class: Genetic information processing. Proteins placed by automatic annotation (unreviewed entries).

Member: ribonucleoside-diphosphate reductase (EC 1.17.4.1). Genes: H744_2c2691 (A0A0C5WSJ5)
  a 2'-deoxyribonucleoside 5'-diphosphate + [thioredoxin]-disulfide + H2O = a ribonucleoside 5'-diphosphate + [thioredoxin]-dithiol [RHEA:23252]
Other members. Genes: H744_2c2692 (A0A0C5WQD3)
